A KEGG organism pathway
Organism: Stutzerimonas degradans (Prokaryotes > Bacteria > other Gammaproteobacteria > Stutzerimonas)
The steps and any description are KEGG's general ones. This genome's genes are matched to them by orthology.

Reactions:
Homogentisate => 4-Maleylacetoacetate. Homogentisate + Oxygen <=> 4-Maleylacetoacetate (R02519, EC 1.13.11.5). Catalysed by homogentisate 1,2-dioxygenase: GOM96_17345.
4-Maleylacetoacetate <=> 4-Fumarylacetoacetate (R03181, EC 5.2.1.2). Catalysed by maleylacetoacetate isomerase: maiA (GOM96_14145).
4-Fumarylacetoacetate => Fumarate + Acetoacetate. Acetoacetate + Fumarate <=> 4-Fumarylacetoacetate + H2O (R01364, EC 3.7.1.2). Catalysed by fumarylacetoacetase: fahA (GOM96_17350).
Acrylic acid => Propenoyl-CoA. Acetyl-CoA + Acrylic acid <=> Acetate + Propenoyl-CoA (R05509, EC 2.8.3.12). Catalysed by glutaconate CoA-transferase, subunit A: GOM96_15625; glutaconate CoA-transferase, subunit B: GOM96_15630, GOM96_01495.

The pathway described above: Styrene degradation - Stutzerimonas degradans
KEGG pathway sdeg00643
Class: Metabolism > Xenobiotics biodegradation and metabolism
